# Nitrogen metabolism - 'Nostoc azollae' 0708
KEGG pathway naz00910
Organism: 'Nostoc azollae' 0708 (Prokaryotes > Bacteria > Cyanobacteriota > Trichormus)
The steps and any description are KEGG's general ones. This genome's genes are matched to them by orthology.
Only part of this genome's gene assignments is listed here.
Class: Metabolism > Energy metabolism

[Reactions]
- Nitrogen => Ammonia. 16 ATP + Nitrogen + 8 Reduced ferredoxin + 8 H+ + 16 H2O <=> 16 Orthophosphate + 16 ADP + 8 Oxidized ferredoxin + 2 Ammonia + Hydrogen (R05185, EC 1.18.6.1). Catalysed by nitrogenase molybdenum-iron protein alpha chain: Aazo_1353; nitrogenase iron protein NifH: Aazo_1354, Aazo_3855; nitrogenase molybdenum-iron protein beta chain: Aazo_1352.
- Nitrite => Ammonia. Ammonia + 2 H2O + 6 Oxidized ferredoxin <=> Nitrite + 6 Reduced ferredoxin + 6 H+ (R00790, EC 1.7.7.1). Catalysed by ferredoxin-nitrite reductase: Aazo_0121.
- Ammonia => L-Glutamine. ATP + L-Glutamate + Ammonia <=> ADP + Orthophosphate + L-Glutamine (R00253, EC 6.3.1.2). Catalysed by glutamine synthetase: Aazo_3715.
- L-Glutamine => L-Glutamate. 2 L-Glutamate + 2 Oxidized ferredoxin <=> L-Glutamine + 2-Oxoglutarate + 2 Reduced ferredoxin + 2 H+ (R00021, EC 1.4.7.1). Catalysed by glutamate synthase (ferredoxin): Aazo_0653.

[Modules complete in this genome]
- Nitrogen fixation, nitrogen => ammonia (M00175)
